Organism: Anthoceros agrestis
Source: MapMan bin assignment (PLAZA 5.0)

Genes assigned to this bin (1):
- AagrBONN_evm.TU.Sc2ySwM_228.858

MapMan bin: Protein biosynthesis > ribosome biogenesis > rRNA biosynthesis > post-transcriptional rRNA modification > methylation > rRNA adenosine dimethylase (PFC)
Identifier: 17.1.1.2.1.3
Parent bin: Protein biosynthesis > ribosome biogenesis > rRNA biosynthesis > post-transcriptional rRNA modification > methylation
